Target: Kif1c
Organism: Mus musculus (translated from human by orthology)
Identifier: O35071
Protein name: Kinesin-like protein KIF1C

Regulation collected from pathway and interaction resources:
1. Csnk2a1 (Casein kinase II subunit alpha) acts on Kif1c [HPRD, HPRD-phos, PhosphoPoint, PhosphoSite, SIGNOR, iPTMnet, phosphoELM; PMID 10559254, 18669648, 20068231, 17081983]
2. Csnk2a2 (Casein kinase II subunit alpha') acts on Kif1c [HPRD, HPRD-phos, PhosphoPoint, PhosphoSite, SIGNOR, iPTMnet, phosphoELM; PMID 10559254, 18669648, 20068231, 17081983]
3. Bicdl1 (BICD family-like cargo adapter 1) activates Kif1c [SIGNOR; PMID 20360680]
4. Phosphorylation at Ser1089 by Csnk2a2 [HPRD, KEA, PhosphoSite, SIGNOR, phosphoELM; PMID 10559254, 18669648, 20068231, 17081983]; Csnk2a1 [HPRD, KEA, PhosphoSite, SIGNOR, phosphoELM; PMID 10559254, 18669648, 20068231, 17081983]
5. Binding partners, no direction known: Kif1c [HINT, HPRD; PMID 10559254, 31217419]; Ptpn21 [HINT, HPRD, Lit-BM-17; PMID 31217419, 9685376]; Ywhab [HINT, HPRD, SPIKE; PMID 24255178, 33961781, 35271311, 10559254, 16189514]; Ywhae [HINT, HPRD, IntAct, Lit-BM-17, SPIKE; PMID 30217970, 35271311, 36931259, 10559254, 21988832, 17979178, 19608861, 16189514]; Ywhag [HINT, HPRD, IntAct, SPIKE; PMID 10559254, 33961781, 35271311, 36931259, 16189514]; Ywhaq [HINT, IntAct; PMID 33961781, 36931259, 21988832]; Ywhaz [HINT, HPRD, IntAct; PMID 35271311, 36931259, 10559254, 21988832]